1-deoxy-D-xylulose 5-phosphate biosynthesis in Chryseolinea soli

Class: Metabolic intermediate biosynthesis. Proteins placed by automatic annotation (unreviewed entries).

Sub-pathway: 1-deoxy-D-xylulose 5-phosphate from D-glyceraldehyde 3-phosphate and pyruvate
Step 1 of 1: 1-deoxy-D-xylulose-5-phosphate synthase (EC 2.2.1.7). Genes: dxs (D4L85_10805, A0A385SM66)
  D-glyceraldehyde 3-phosphate + pyruvate + H(+) = 1-deoxy-D-xylulose 5-phosphate + CO2 [RHEA:12605]
